Netrin-1 signaling

Organism: Drosophila melanogaster
Source: Reactome R-DME-373752

Inferred computationally, by protein orthology, from the curated human pathway; names of forms and residue numbers follow that pathway's proteins.

References, PMID: 10499167, 18269208

Part of: Axon guidance
Sub-pathways:
- DSCAM interactions

Steps, following the curated links (steps without a link are placed after those that make their inputs):

Step 1: Translocation of Ezrin to plasma membrane
Inputs: PIP2 [plasma membrane] + Moe(1-586) [cytosol]
Outputs: EZR:PIP2 [plasma membrane]
Where:
  PIP2 = 1-phosphatidyl-1D-myo-inositol 4,5-bisphosphate(5-)
  EZR:PIP2 = complex of PIP2, Moe(1-586)
References, PMID: 12154370
Leads to: step 2

Step 2: Phosphorylation and activation of Ezrin
Inputs: ATP [cytosol] + EZR:PIP2 [plasma membrane]
Outputs: ADP [cytosol] + p-T567-EZR:PIP2 [plasma membrane]
Catalysed by: p-Y90,T538,S676,S695-PRKCQ (Pkcdelta) [plasma membrane], diacylglycerol-dependent, calcium-independent serine/threonine kinase activity (EC 2.7.11.13)
Where:
  p-T567-EZR:PIP2 = complex of PIP2, phospho-Moe {O-phospho-L-threonine at 567}
  p-Y90,T538,S676,S695-PRKCQ (Pkcdelta): with O4'-phospho-L-tyrosine at 90, O-phospho-L-threonine at 538, O-phospho-L-serine at 676, O-phospho-L-serine at 695
References, PMID: 12154370
Leads to: step 3

Step 3: DCC interaction with Ezrin
Inputs: fra(26-1447) + p-T567-EZR:PIP2
Outputs: DCC:p-T567-EZR:PIP2
Compartment: plasma membrane
Where:
  DCC:p-T567-EZR:PIP2 = complex of fra(26-1447), p-T567-EZR:PIP2
References, PMID: 16762451, 12154370

Step 4: Netrin-4 binds DCC/UNC5A
Inputs: DCC, UNC5A + LanB1
Outputs: NTN4:DCC,UNC5A
Compartment: plasma membrane
Where:
  DCC, UNC5A = any of fra(26-1447), unc-5
  NTN4:DCC,UNC5A = complex of DCC, UNC5A, LanB1
References, PMID: 17174565

Participating genes (sub-pathways included) (9): A0A0B4K6Z6, Dscam2, Dscam3, Dscam4, LanB1, Moe, Pkcdelta, fra, unc-5